Biosynthesis of various plant secondary metabolites - Gracilinema caldarium
KEGG pathway scd00999
Organism: Gracilinema caldarium (Prokaryotes > Bacteria > Spirochaetota > Gracilinema)
The steps and any description are KEGG's general ones. This genome's genes are matched to them by orthology.
Class: Metabolism > Biosynthesis of other secondary metabolites

Reactions
* L-Methionine => S-Adenosyl-L-methionine. Orthophosphate + Diphosphate + S-Adenosyl-L-methionine <=> ATP + L-Methionine + H2O (R00177, EC 2.5.1.6). Catalysed by S-adenosylmethionine synthetase: Spica_2858.
* cis-beta-D-Glucosyl-2-hydroxycinnamate => cis-2-Hydroxycinnamate. cis-beta-D-Glucosyl-2-hydroxycinnamate + H2O <=> cis-2-Hydroxycinnamate + D-Glucose (R04998, EC 3.2.1.21). Catalysed by beta-glucosidase: Spica_0603, Spica_0765; beta-glucosidase: Spica_0975.
* 3-Dehydroshikimate => 3,5-Dehydroshikimate. 3-Dehydroshikimate + NADP+ <=> 3,5-Dehydroshikimate + NADPH + H+ (R12885, EC 1.1.1.25). Catalysed by 3-dehydroquinate dehydratase / shikimate dehydrogenase: Spica_2328.
